IMP biosynthesis via salvage pathway in Corynebacterium riegelii

Class: Purine metabolism. Proteins placed by automatic annotation (unreviewed entries).

Sub-pathway: IMP from hypoxanthine
Step 1 of 1: hypoxanthine phosphoribosyltransferase (EC 2.4.2.8). Genes: AK829_11675 (A0A0K1RF60)
  GMP + diphosphate = guanine + 5-phospho-alpha-D-ribose 1-diphosphate [RHEA:25424]
  IMP + diphosphate = hypoxanthine + 5-phospho-alpha-D-ribose 1-diphosphate [RHEA:17973]
